# Galnt16
Organism: Mus musculus (translated from human by orthology)
Identifier: Q9JJ61
Protein name: Polypeptide N-acetylgalactosaminyltransferase 16

Regulation collected from pathway and interaction resources:
Ar (Androgen receptor) regulates transcription of Galnt16 [HTRIdb; PMID 20610535]